FAD biosynthesis in Pseudomonas nicosulfuronedens

Class: Cofactor biosynthesis. Proteins placed by automatic annotation (unreviewed entries).

Sub-pathway: FAD from FMN
Step 1 of 1: FAD synthase (EC 2.7.7.2); riboflavin kinase (EC 2.7.1.26). Genes: ribF (FAS41_03795, A0A5R9RSL6)
  FMN + ATP + H(+) = FAD + diphosphate [RHEA:17237]
  riboflavin + ATP = FMN + ADP + H(+) [RHEA:14357]
